MapMan bin: Secondary metabolism > terpenoids > isoprenyl diphosphate biosynthesis > farnesyl diphosphate synthase
Species: Cucumis sativus L.
Database: MapMan bin assignment (PLAZA 5.0)
Identifier: 9.1.3.2
Parent bin: Secondary metabolism > terpenoids > isoprenyl diphosphate biosynthesis

Genes assigned to this bin (2):
- CsaV3_6G002810
- CsaV3_7G023860
